Organism: Microbacterium saperdae. Proteins placed by automatic annotation (unreviewed entries).

Member: D-alanine--D-alanine ligase (EC 6.3.2.4). Genes: ddl (FB560_3647, A0A543BBD8), ddl (FB560_1989, A0A543BNC5)
  2 D-alanine + ATP = D-alanyl-D-alanine + ADP + phosphate + H(+) [RHEA:11224]
Member: UDP-N-acetylmuramate dehydrogenase (EC 1.3.1.98). Genes: murB (FB560_0586, A0A543BJH6)
  UDP-N-acetyl-alpha-D-muramate + NADP(+) = UDP-N-acetyl-3-O-(1-carboxyvinyl)-alpha-D-glucosamine + NADPH + H(+) [RHEA:12248]
Member: glutamate racemase (EC 5.1.1.3). Genes: murI (FB560_0980, A0A543BKQ9)
  L-glutamate = D-glutamate [RHEA:12813]
Member: UDP-N-acetylmuramoyl-L-alanine--D-glutamate ligase (EC 6.3.2.9). Genes: murD (FB560_1343, A0A543BLL0)
  UDP-N-acetyl-alpha-D-muramoyl-L-alanine + D-glutamate + ATP = UDP-N-acetyl-alpha-D-muramoyl-L-alanyl-D-glutamate + ADP + phosphate + H(+) [RHEA:16429]
Member: UDP-N-acetylglucosamine 1-carboxyvinyltransferase (EC 2.5.1.7). Genes: murA (FB560_1992, A0A543BNH5)
  phosphoenolpyruvate + UDP-N-acetyl-alpha-D-glucosamine = UDP-N-acetyl-3-O-(1-carboxyvinyl)-alpha-D-glucosamine + phosphate [RHEA:18681]
Member: UDP-N-acetylmuramate--L-alanine ligase (EC 6.3.2.8). Genes: murC (FB560_1346, A0A543BLK7)
  UDP-N-acetyl-alpha-D-muramate + L-alanine + ATP = UDP-N-acetyl-alpha-D-muramoyl-L-alanine + ADP + phosphate + H(+) [RHEA:23372]
Member: UDP-N-acetylmuramoyl-tripeptide--D-alanyl-D-alanine ligase (EC 6.3.2.10). Genes: murF (FB560_1341, A0A543BLK1)
  D-alanyl-D-alanine + UDP-N-acetyl-alpha-D-muramoyl-L-alanyl-gamma-D-glutamyl-meso-2,6-diaminopimelate + ATP = UDP-N-acetyl-alpha-D-muramoyl-L-alanyl-gamma-D-glutamyl-meso-2,6-diaminopimeloyl-D-alanyl-D-alanine + ADP + phosphate + H(+) [RHEA:28374]
Member: phospho-N-acetylmuramoyl-pentapeptide-transferase (EC 2.7.8.13). Genes: mraY (FB560_1342, A0A543BLK9)
  UDP-N-acetyl-alpha-D-muramoyl-L-alanyl-gamma-D-glutamyl-meso-2,6-diaminopimeloyl-D-alanyl-D-alanine + di-trans,octa-cis-undecaprenyl phosphate = di-trans,octa-cis-undecaprenyl diphospho-N-acetyl-alpha-D-muramoyl-L-alanyl-D-glutamyl-meso-2,6-diaminopimeloyl-D-alanyl-D-alanine + UMP [RHEA:28386]
Member: undecaprenyldiphospho-muramoylpentapeptide beta-N-acetylglucosaminyltransferase (EC 2.4.1.227). Genes: murG (FB560_1345, A0A543BLM7)
  di-trans,octa-cis-undecaprenyl diphospho-N-acetyl-alpha-D-muramoyl-L-alanyl-D-glutamyl-meso-2,6-diaminopimeloyl-D-alanyl-D-alanine + UDP-N-acetyl-alpha-D-glucosamine = di-trans,octa-cis-undecaprenyl diphospho-[N-acetyl-alpha-D-glucosaminyl-(1->4)]-N-acetyl-alpha-D-muramoyl-L-alanyl-D-glutamyl-meso-2,6-diaminopimeloyl-D-alanyl-D-alanine + UDP + H(+) [RHEA:31227]
Other members. Genes: murE (FB560_2159, A0A543BNU1), FB560_2675 (A0A543BQE1)

Pathway: peptidoglycan biosynthesis (cell wall biogenesis) in Microbacterium saperdae.
